Folate biosynthesis in Desulfurispora thermophila DSM 16022
Subsystem of EMBL GEMs Desulfurispora thermophila DSM 16022, a genome-scale metabolic model of Desulfurispora thermophila DSM 16022. It holds 3 reactions and 2 genes.
The model file names no subsystems; reactions are grouped by the subsystem or pathway that their identifiers have in BiGG, VMH, KEGG or MetaCyc, so a group may be only a fragment of its pathway.

reaction | equation | compartment | EC | gene rule | PMID
DHNPA_1: Dihydroneopterin aldolase | Dihydroneopterin → Glycolaldehyde + 2 Amino 4 hydroxy 6 hydroxymethyl 7 8 dihydropteridine | cytosol | - | WP_018085283.1 | -
DHPS: Dihydropteroate synthase | 4-Aminobenzoate + 2 Amino 4 hydroxy 6 hydroxymethyl 7 8 dihydropteridine → Dihydropteroate + H2O | cytosol | - | WP_018085282.1 | -
PABB | Chorismate + Ammonium → 4-amino-4-deoxychorismate + H2O | cytosol | 2.6.1.85 | - | -

Genes: WP_018085283.1, WP_018085282.1